Clusters of the STRING functional association network
Organism: Calidris pugnax

Hsp20/alpha crystallin family, and Stress-induced premature senescence: ENSCPUP00000008657 (annotation not available); MAPKAPK5 (MAPK activated protein kinase 5); ENSCPUP00000015675 (annotation not available); HSPB3 (Heat shock protein family B (small) member 3); MAPK6 (Mitogen-activated protein kinase 6); HSPB7 (Heat shock protein family B (small) member 7)
Heat shock factor binding protein 1, and Hsp20/alpha crystallin family: HSF4 (Heat shock factor protein 4-like); HSBP1L1 (Heat shock factor binding protein 1 like 1); HSBP1 (Heat shock factor binding protein 1); ENSCPUP00000020202 (annotation not available); LOC106898094 (Heat shock protein 30-like); HSF5 (Heat shock transcription factor 5)
Mixed, incl. Endoplasmic reticulum lumen, and Protein repair: ARRDC1 (Arrestin domain containing 1); CALR (Calreticulin); P4HB (Prolyl 4-hydroxylase subunit beta); ENSCPUP00000001858 (annotation not available); CAT (Catalase); TXNDC5 (Thioredoxin domain containing 5); PPIB (Peptidylprolyl isomerase B); CANX (Calnexin); TXNIP (Thioredoxin interacting protein); PDIA6 (Protein disulfide isomerase family A member 6); MSRB3 (Methionine sulfoxide reductase B3); SECISBP2 (SECIS binding protein 2); DNAJC10 (DnaJ heat shock protein family (Hsp40) member C10); P4HA2 (Prolyl 4-hydroxylase subunit alpha 2); ERP44 (Endoplasmic reticulum protein 44); SRXN1 (Sulfiredoxin 1); SDF2L1 (Stromal cell derived factor 2 like 1); MSRA (Methionine sulfoxide reductase A); ERP29 (Endoplasmic reticulum protein 29); ENSCPUP00000010203 (annotation not available); ARRDC5 (Arrestin domain containing 5); HSP90B1 (Heat shock protein 90 beta family member 1); P4HA3 (Prolyl 4-hydroxylase subunit alpha 3); PDIA3 (Protein disulfide isomerase family A member 3); MSRB2 (Methionine sulfoxide reductase B2); EDEM2 (ER degradation enhancing alpha-mannosidase like protein 2); EDEM3 (ER degradation enhancing alpha-mannosidase like protein 3); ERO1B (Endoplasmic reticulum oxidoreductase 1 beta); PRDX1 (Peroxiredoxin 1); CLGN (Calmegin); PRDX4 (Peroxiredoxin 4); TXN (Thioredoxin); P4HA1 (Prolyl 4-hydroxylase subunit alpha 1); ENSCPUP00000022178 (annotation not available); TXN2 (Thioredoxin 2); FOXRED2 (FAD dependent oxidoreductase domain containing 2); HSPA5 (Heat shock protein family A (Hsp70) member 5); PDILT (Protein disulfide isomerase like, testis expressed); TXNDC11 (Thioredoxin domain containing 11); PDIA2 (Protein disulfide isomerase family A member 2); PDIA5 (Protein disulfide isomerase family A member 5); HYOU1 (Hypoxia up-regulated 1); SECISBP2L (SECIS binding protein 2 like); LOC106889597 (CDC42 small effector protein 2-B-like); PARK7 (Parkinsonism associated deglycase); TPST2 (Tyrosylprotein sulfotransferase 2); TMX1 (Thioredoxin related transmembrane protein 1); TXNDC16 (Thioredoxin domain containing 16); ERO1A (Endoplasmic reticulum oxidoreductase 1 alpha); EDEM1 (ER degradation enhancing alpha-mannosidase like protein 1); SOD3 (Superoxide dismutase 3); DENND10 (Protein FAM45A-like); PRDX3 (Peroxiredoxin 3); LOC106894307 (Peptide methionine sulfoxide reductase MsrA 1-like); PDIA4 (Protein disulfide isomerase family A member 4); SDF2 (Stromal cell derived factor 2)
Endoplasmic reticulum lumen, and Selenocysteine insertion sequence binding: CALR (Calreticulin); P4HB (Prolyl 4-hydroxylase subunit beta); ENSCPUP00000001858 (annotation not available); TXNDC5 (Thioredoxin domain containing 5); PPIB (Peptidylprolyl isomerase B); CANX (Calnexin); PDIA6 (Protein disulfide isomerase family A member 6); SECISBP2 (SECIS binding protein 2); DNAJC10 (DnaJ heat shock protein family (Hsp40) member C10); P4HA2 (Prolyl 4-hydroxylase subunit alpha 2); SDF2L1 (Stromal cell derived factor 2 like 1); ERP29 (Endoplasmic reticulum protein 29); HSP90B1 (Heat shock protein 90 beta family member 1); P4HA3 (Prolyl 4-hydroxylase subunit alpha 3); PDIA3 (Protein disulfide isomerase family A member 3); EDEM2 (ER degradation enhancing alpha-mannosidase like protein 2); EDEM3 (ER degradation enhancing alpha-mannosidase like protein 3); ERO1B (Endoplasmic reticulum oxidoreductase 1 beta); CLGN (Calmegin); PRDX4 (Peroxiredoxin 4); P4HA1 (Prolyl 4-hydroxylase subunit alpha 1); ENSCPUP00000022178 (annotation not available); FOXRED2 (FAD dependent oxidoreductase domain containing 2); HSPA5 (Heat shock protein family A (Hsp70) member 5); PDILT (Protein disulfide isomerase like, testis expressed); TXNDC11 (Thioredoxin domain containing 11); PDIA2 (Protein disulfide isomerase family A member 2); PDIA5 (Protein disulfide isomerase family A member 5); HYOU1 (Hypoxia up-regulated 1); SECISBP2L (SECIS binding protein 2 like); LOC106889597 (CDC42 small effector protein 2-B-like); TPST2 (Tyrosylprotein sulfotransferase 2); TMX1 (Thioredoxin related transmembrane protein 1); TXNDC16 (Thioredoxin domain containing 16); ERO1A (Endoplasmic reticulum oxidoreductase 1 alpha); EDEM1 (ER degradation enhancing alpha-mannosidase like protein 1); PDIA4 (Protein disulfide isomerase family A member 4); SDF2 (Stromal cell derived factor 2)
Mixed, incl. Protein disulfide isomerase activity, and Endoplasmic reticulum chaperone complex: CALR (Calreticulin); P4HB (Prolyl 4-hydroxylase subunit beta); ENSCPUP00000001858 (annotation not available); TXNDC5 (Thioredoxin domain containing 5); PPIB (Peptidylprolyl isomerase B); CANX (Calnexin); PDIA6 (Protein disulfide isomerase family A member 6); SECISBP2 (SECIS binding protein 2); DNAJC10 (DnaJ heat shock protein family (Hsp40) member C10); SDF2L1 (Stromal cell derived factor 2 like 1); ERP29 (Endoplasmic reticulum protein 29); HSP90B1 (Heat shock protein 90 beta family member 1); PDIA3 (Protein disulfide isomerase family A member 3); EDEM2 (ER degradation enhancing alpha-mannosidase like protein 2); EDEM3 (ER degradation enhancing alpha-mannosidase like protein 3); ERO1B (Endoplasmic reticulum oxidoreductase 1 beta); CLGN (Calmegin); PRDX4 (Peroxiredoxin 4); ENSCPUP00000022178 (annotation not available); HSPA5 (Heat shock protein family A (Hsp70) member 5); PDILT (Protein disulfide isomerase like, testis expressed); TXNDC11 (Thioredoxin domain containing 11); PDIA2 (Protein disulfide isomerase family A member 2); PDIA5 (Protein disulfide isomerase family A member 5); HYOU1 (Hypoxia up-regulated 1); SECISBP2L (SECIS binding protein 2 like); LOC106889597 (CDC42 small effector protein 2-B-like); TPST2 (Tyrosylprotein sulfotransferase 2); ERO1A (Endoplasmic reticulum oxidoreductase 1 alpha); EDEM1 (ER degradation enhancing alpha-mannosidase like protein 1); PDIA4 (Protein disulfide isomerase family A member 4); SDF2 (Stromal cell derived factor 2)
Mixed, incl. Protein disulfide isomerase activity, and Endoplasmic reticulum chaperone complex: CALR (Calreticulin); P4HB (Prolyl 4-hydroxylase subunit beta); ENSCPUP00000001858 (annotation not available); TXNDC5 (Thioredoxin domain containing 5); PPIB (Peptidylprolyl isomerase B); CANX (Calnexin); PDIA6 (Protein disulfide isomerase family A member 6); SECISBP2 (SECIS binding protein 2); DNAJC10 (DnaJ heat shock protein family (Hsp40) member C10); SDF2L1 (Stromal cell derived factor 2 like 1); ERP29 (Endoplasmic reticulum protein 29); HSP90B1 (Heat shock protein 90 beta family member 1); PDIA3 (Protein disulfide isomerase family A member 3); ERO1B (Endoplasmic reticulum oxidoreductase 1 beta); CLGN (Calmegin); PRDX4 (Peroxiredoxin 4); ENSCPUP00000022178 (annotation not available); HSPA5 (Heat shock protein family A (Hsp70) member 5); PDIA2 (Protein disulfide isomerase family A member 2); PDIA5 (Protein disulfide isomerase family A member 5); HYOU1 (Hypoxia up-regulated 1); SECISBP2L (SECIS binding protein 2 like); LOC106889597 (CDC42 small effector protein 2-B-like); ERO1A (Endoplasmic reticulum oxidoreductase 1 alpha); PDIA4 (Protein disulfide isomerase family A member 4); SDF2 (Stromal cell derived factor 2)
Mixed, incl. Protein disulfide isomerase activity, and Endoplasmic reticulum chaperone complex: CALR (Calreticulin); P4HB (Prolyl 4-hydroxylase subunit beta); TXNDC5 (Thioredoxin domain containing 5); PPIB (Peptidylprolyl isomerase B); CANX (Calnexin); PDIA6 (Protein disulfide isomerase family A member 6); SECISBP2 (SECIS binding protein 2); DNAJC10 (DnaJ heat shock protein family (Hsp40) member C10); SDF2L1 (Stromal cell derived factor 2 like 1); ERP29 (Endoplasmic reticulum protein 29); HSP90B1 (Heat shock protein 90 beta family member 1); PDIA3 (Protein disulfide isomerase family A member 3); ERO1B (Endoplasmic reticulum oxidoreductase 1 beta); CLGN (Calmegin); PRDX4 (Peroxiredoxin 4); ENSCPUP00000022178 (annotation not available); HSPA5 (Heat shock protein family A (Hsp70) member 5); PDIA2 (Protein disulfide isomerase family A member 2); HYOU1 (Hypoxia up-regulated 1); ERO1A (Endoplasmic reticulum oxidoreductase 1 alpha); PDIA4 (Protein disulfide isomerase family A member 4)
Mixed, incl. Endoplasmic reticulum chaperone complex, and Calreticulin family: CALR (Calreticulin); PPIB (Peptidylprolyl isomerase B); CANX (Calnexin); DNAJC10 (DnaJ heat shock protein family (Hsp40) member C10); SDF2L1 (Stromal cell derived factor 2 like 1); HSP90B1 (Heat shock protein 90 beta family member 1); PDIA3 (Protein disulfide isomerase family A member 3); ENSCPUP00000022178 (annotation not available); HSPA5 (Heat shock protein family A (Hsp70) member 5); PDIA2 (Protein disulfide isomerase family A member 2); HYOU1 (Hypoxia up-regulated 1)
Endoplasmic reticulum chaperone complex, and Protein folding in endoplasmic reticulum: PPIB (Peptidylprolyl isomerase B); DNAJC10 (DnaJ heat shock protein family (Hsp40) member C10); HSP90B1 (Heat shock protein 90 beta family member 1); HSPA5 (Heat shock protein family A (Hsp70) member 5); HYOU1 (Hypoxia up-regulated 1)
Endoplasmic Reticulum Oxidoreductin 1 (ERO1), and Interleukin-23 signaling: P4HB (Prolyl 4-hydroxylase subunit beta); PDIA6 (Protein disulfide isomerase family A member 6); ERO1B (Endoplasmic reticulum oxidoreductase 1 beta); ERO1A (Endoplasmic reticulum oxidoreductase 1 alpha); PDIA4 (Protein disulfide isomerase family A member 4)
Mixed, incl. Protein repair, and Arrestin (or S-antigen), C-terminal domain: ARRDC1 (Arrestin domain containing 1); CAT (Catalase); TXNIP (Thioredoxin interacting protein); MSRB3 (Methionine sulfoxide reductase B3); ERP44 (Endoplasmic reticulum protein 44); SRXN1 (Sulfiredoxin 1); MSRA (Methionine sulfoxide reductase A); ENSCPUP00000010203 (annotation not available); ARRDC5 (Arrestin domain containing 5); MSRB2 (Methionine sulfoxide reductase B2); PRDX1 (Peroxiredoxin 1); TXN (Thioredoxin); TXN2 (Thioredoxin 2); PARK7 (Parkinsonism associated deglycase); SOD3 (Superoxide dismutase 3); DENND10 (Protein FAM45A-like); PRDX3 (Peroxiredoxin 3); LOC106894307 (Peptide methionine sulfoxide reductase MsrA 1-like)
Protein repair, and Arrestin (or S-antigen), C-terminal domain: ARRDC1 (Arrestin domain containing 1); TXNIP (Thioredoxin interacting protein); MSRB3 (Methionine sulfoxide reductase B3); MSRA (Methionine sulfoxide reductase A); ENSCPUP00000010203 (annotation not available); ARRDC5 (Arrestin domain containing 5); MSRB2 (Methionine sulfoxide reductase B2); TXN (Thioredoxin); TXN2 (Thioredoxin 2); LOC106894307 (Peptide methionine sulfoxide reductase MsrA 1-like)
Arrestin (or S-antigen), C-terminal domain, and Redox-active center: ARRDC1 (Arrestin domain containing 1); TXNIP (Thioredoxin interacting protein); ARRDC5 (Arrestin domain containing 5); TXN (Thioredoxin); TXN2 (Thioredoxin 2)
Oxidoreductase activity, acting on a sulfur group of donors, disulfide as acceptor: MSRB3 (Methionine sulfoxide reductase B3); MSRA (Methionine sulfoxide reductase A); ENSCPUP00000010203 (annotation not available); MSRB2 (Methionine sulfoxide reductase B2); LOC106894307 (Peptide methionine sulfoxide reductase MsrA 1-like)
Mixed, incl. NFE2L2 regulating anti-oxidant/detoxification enzymes, and Zymogen: CAT (Catalase); ERP44 (Endoplasmic reticulum protein 44); SRXN1 (Sulfiredoxin 1); PRDX1 (Peroxiredoxin 1); PARK7 (Parkinsonism associated deglycase); SOD3 (Superoxide dismutase 3); DENND10 (Protein FAM45A-like); PRDX3 (Peroxiredoxin 3)
Mixed, incl. Glycosyl hydrolases family 31 , and UDP-glucosylation: ENSCPUP00000000496 (annotation not available); HHAT (Hedgehog acyltransferase); LOC106890434 (Lysosomal alpha-glucosidase-like); LOC106886497 (Pancreatic alpha-amylase-like); LOC106894056 (Uncharacterized family 31 glucosidase KIAA1161-like); LOC106894057 (Uncharacterized family 31 glucosidase KIAA1161-like); C9orf24 (Chromosome unknown open reading frame, human C9orf24); UNC50 (Unc-50 inner nuclear membrane RNA binding protein); TMX3 (Thioredoxin related transmembrane protein 3); ARHGAP6 (Rho GTPase activating protein 6); SI (Sucrase-isomaltase); GAA (Glucosidase alpha, acid); ENSCPUP00000020112 (annotation not available); GANC (Glucosidase alpha, neutral C); ENSCPUP00000024542 (annotation not available); ENSCPUP00000024543 (annotation not available); ENSCPUP00000024544 (annotation not available); ENSCPUP00000024545 (annotation not available); GNPTG (N-acetylglucosamine-1-phosphate transferase subunit gamma); RIC3 (RIC3 acetylcholine receptor chaperone); UGGT1 (UDP-glucose glycoprotein glucosyltransferase 1)
Glycosyl hydrolases family 31 , and UDP-glucosylation: ENSCPUP00000000496 (annotation not available); LOC106890434 (Lysosomal alpha-glucosidase-like); LOC106886497 (Pancreatic alpha-amylase-like); LOC106894056 (Uncharacterized family 31 glucosidase KIAA1161-like); LOC106894057 (Uncharacterized family 31 glucosidase KIAA1161-like); SI (Sucrase-isomaltase); GAA (Glucosidase alpha, acid); ENSCPUP00000020112 (annotation not available); GANC (Glucosidase alpha, neutral C); ENSCPUP00000024542 (annotation not available); ENSCPUP00000024543 (annotation not available); ENSCPUP00000024544 (annotation not available); ENSCPUP00000024545 (annotation not available); GNPTG (N-acetylglucosamine-1-phosphate transferase subunit gamma); UGGT1 (UDP-glucose glycoprotein glucosyltransferase 1)
Galactose mutarotase-like, and Disaccharide catabolic process: ENSCPUP00000000496 (annotation not available); LOC106890434 (Lysosomal alpha-glucosidase-like); LOC106886497 (Pancreatic alpha-amylase-like); SI (Sucrase-isomaltase); GAA (Glucosidase alpha, acid); ENSCPUP00000020112 (annotation not available); GANC (Glucosidase alpha, neutral C); GNPTG (N-acetylglucosamine-1-phosphate transferase subunit gamma)
BAR domain, and Neuromuscular synaptic transmission: FCHSD1 (FCH and double SH3 domains 1); ARHGEF37 (Rho guanine nucleotide exchange factor 37); MTSS2 (MTSS I-BAR domain containing 2); FCHSD2 (FCH and double SH3 domains 2); SNX16 (Sorting nexin 16)
UDP-glucosylation: ENSCPUP00000024542 (annotation not available); ENSCPUP00000024543 (annotation not available); ENSCPUP00000024544 (annotation not available); ENSCPUP00000024545 (annotation not available); UGGT1 (UDP-glucose glycoprotein glucosyltransferase 1)
Inositol hexakisphosphate kinase activity, and Pyruvate dehydrogenase (acetyl-transferring) kinase activity: PPIP5K2 (Diphosphoinositol pentakisphosphate kinase 2); LOC106894393 (Meteorin-like protein); PDK1 (Pyruvate dehydrogenase kinase 1); PDK3 (Pyruvate dehydrogenase kinase 3); PDK4 (Pyruvate dehydrogenase kinase 4); ENSCPUP00000013492 (annotation not available); PPIP5K1 (Diphosphoinositol pentakisphosphate kinase 1); ENSCPUP00000013886 (annotation not available); LOC106894731 (Heat shock transcription factor, Y-linked-like); LOC106894698 (Inositol hexakisphosphate kinase 1-like); LOC106894697 (Inositol hexakisphosphate kinase 1); METRN (Meteorin, glial cell differentiation regulator); PDK2 (Pyruvate dehydrogenase kinase 2); TMEM222 (Transmembrane protein 222); IP6K2 (Inositol hexakisphosphate kinase 2); IP6K3 (Inositol hexakisphosphate kinase 3)
Mitochondrial branched-chain alpha-ketoacid dehydrogenase kinase, and MAPK signaling pathway - plant: LOC106894393 (Meteorin-like protein); PDK3 (Pyruvate dehydrogenase kinase 3); ENSCPUP00000013492 (annotation not available); PDK2 (Pyruvate dehydrogenase kinase 2); TMEM222 (Transmembrane protein 222)
Inositol hexakisphosphate 5-kinase activity: PPIP5K2 (Diphosphoinositol pentakisphosphate kinase 2); PPIP5K1 (Diphosphoinositol pentakisphosphate kinase 1); LOC106894697 (Inositol hexakisphosphate kinase 1); IP6K2 (Inositol hexakisphosphate kinase 2); IP6K3 (Inositol hexakisphosphate kinase 3)
Mixed, incl. ER membrane insertion complex, and GET complex: CAMLG (Calcium modulating ligand); GET4 (Guided entry of tail-anchored proteins factor 4); OSBPL6 (Oxysterol binding protein like 6); CCDC141 (Coiled-coil domain containing 141); TTC33 (Tetratricopeptide repeat domain 33); GET3 (Guided entry of tail-anchored proteins factor 3, ATPase); TMEM208 (Transmembrane protein 208); ENSCPUP00000016099 (annotation not available); GET1 (Guided entry of tail-anchored proteins factor 1); SGTB (Small glutamine rich tetratricopeptide repeat containing beta); SGTA (Small glutamine rich tetratricopeptide repeat containing alpha); SERP1 (Stress associated endoplasmic reticulum protein 1)
GET complex, and ER membrane insertion complex: CAMLG (Calcium modulating ligand); GET4 (Guided entry of tail-anchored proteins factor 4); GET3 (Guided entry of tail-anchored proteins factor 3, ATPase); GET1 (Guided entry of tail-anchored proteins factor 1); SGTB (Small glutamine rich tetratricopeptide repeat containing beta); SGTA (Small glutamine rich tetratricopeptide repeat containing alpha)
Mixed, incl. Pore complex, and Peptidyl-proline modification: SERPINF1 (Serpin family F member 1); TMEM123 (Transmembrane protein 123); TSPO (Translocator protein); CRTAP (Cartilage associated protein); SLC25A5 (Solute carrier family 25 member 5); SERPINH1 (Serpin family H member 1); CXorf56 (Chromosome unknown open reading frame, human CXorf56); PLEKHA7 (Pleckstrin homology domain containing A7); GRN (Granulin precursor); ENSCPUP00000006204 (annotation not available); VDAC1 (Voltage dependent anion channel 1); ZNF830 (Zinc finger protein 830); P3H3 (Prolyl 3-hydroxylase 3); LOC106889168 (PHD finger protein 3-like); SLC25A1 (Solute carrier family 25 member 1); SLC25A6 (Solute carrier family 25 member 6); SYAP1 (Synapse associated protein 1); VDAC3 (Voltage dependent anion channel 3); PIN4 (Peptidylprolyl cis/trans isomerase, NIMA-interacting 4); AIFM1 (Apoptosis inducing factor mitochondria associated 1); PIN1 (Peptidylprolyl cis/trans isomerase, NIMA-interacting 1); PPID (Peptidylprolyl isomerase D); TMEM38B (Transmembrane protein 38B); CD164 (CD164 molecule); ENSCPUP00000014121 (annotation not available); ENSCPUP00000014122 (annotation not available); PPIF (Peptidylprolyl isomerase F); VDAC2 (Voltage dependent anion channel 2); ENSCPUP00000016372 (annotation not available); SLC25A31 (Solute carrier family 25 member 31); ENSCPUP00000018609 (annotation not available); TSPO2 (Translocator protein 2); TSPAN33 (Tetraspanin 33); ENSCPUP00000021457 (annotation not available); P3H4 (Prolyl 3-hydroxylase family member 4 (inactive)); ENSCPUP00000022180 (annotation not available); IFITM5 (Interferon induced transmembrane protein 5); SLC25A4 (Solute carrier family 25 member 4); ADAM10 (ADAM metallopeptidase domain 10); FBXO42 (F-box protein 42); P3H2 (Prolyl 3-hydroxylase 2); SLC5A6 (Solute carrier family 5 member 6); PDZD11 (PDZ domain containing 11); PPIE (Peptidylprolyl isomerase E); PRCC (Proline rich mitotic checkpoint control factor); P3H1 (Prolyl 3-hydroxylase 1)
Mixed, incl. Pore complex, and Rotamase: TMEM123 (Transmembrane protein 123); TSPO (Translocator protein); SLC25A5 (Solute carrier family 25 member 5); CXorf56 (Chromosome unknown open reading frame, human CXorf56); PLEKHA7 (Pleckstrin homology domain containing A7); GRN (Granulin precursor); ENSCPUP00000006204 (annotation not available); VDAC1 (Voltage dependent anion channel 1); ZNF830 (Zinc finger protein 830); LOC106889168 (PHD finger protein 3-like); SLC25A1 (Solute carrier family 25 member 1); SLC25A6 (Solute carrier family 25 member 6); SYAP1 (Synapse associated protein 1); VDAC3 (Voltage dependent anion channel 3); PIN4 (Peptidylprolyl cis/trans isomerase, NIMA-interacting 4); AIFM1 (Apoptosis inducing factor mitochondria associated 1); PIN1 (Peptidylprolyl cis/trans isomerase, NIMA-interacting 1); PPID (Peptidylprolyl isomerase D); CD164 (CD164 molecule); PPIF (Peptidylprolyl isomerase F); VDAC2 (Voltage dependent anion channel 2); ENSCPUP00000016372 (annotation not available); SLC25A31 (Solute carrier family 25 member 31); ENSCPUP00000018609 (annotation not available); TSPO2 (Translocator protein 2); TSPAN33 (Tetraspanin 33); ENSCPUP00000022180 (annotation not available); SLC25A4 (Solute carrier family 25 member 4); ADAM10 (ADAM metallopeptidase domain 10); FBXO42 (F-box protein 42); SLC5A6 (Solute carrier family 5 member 6); PDZD11 (PDZ domain containing 11); PPIE (Peptidylprolyl isomerase E); PRCC (Proline rich mitotic checkpoint control factor)
Mixed, incl. Pore complex, and Cyclosporin A binding: TSPO (Translocator protein); SLC25A5 (Solute carrier family 25 member 5); CXorf56 (Chromosome unknown open reading frame, human CXorf56); PLEKHA7 (Pleckstrin homology domain containing A7); GRN (Granulin precursor); ENSCPUP00000006204 (annotation not available); VDAC1 (Voltage dependent anion channel 1); ZNF830 (Zinc finger protein 830); SLC25A1 (Solute carrier family 25 member 1); SLC25A6 (Solute carrier family 25 member 6); VDAC3 (Voltage dependent anion channel 3); AIFM1 (Apoptosis inducing factor mitochondria associated 1); PPID (Peptidylprolyl isomerase D); CD164 (CD164 molecule); PPIF (Peptidylprolyl isomerase F); VDAC2 (Voltage dependent anion channel 2); ENSCPUP00000016372 (annotation not available); SLC25A31 (Solute carrier family 25 member 31); ENSCPUP00000018609 (annotation not available); TSPO2 (Translocator protein 2); TSPAN33 (Tetraspanin 33); SLC25A4 (Solute carrier family 25 member 4); ADAM10 (ADAM metallopeptidase domain 10); FBXO42 (F-box protein 42); SLC5A6 (Solute carrier family 5 member 6); PDZD11 (PDZ domain containing 11); PPIE (Peptidylprolyl isomerase E); PRCC (Proline rich mitotic checkpoint control factor)
Mixed, incl. Pore complex, and Cyclosporin A binding: TSPO (Translocator protein); SLC25A5 (Solute carrier family 25 member 5); CXorf56 (Chromosome unknown open reading frame, human CXorf56); GRN (Granulin precursor); ENSCPUP00000006204 (annotation not available); VDAC1 (Voltage dependent anion channel 1); ZNF830 (Zinc finger protein 830); SLC25A1 (Solute carrier family 25 member 1); SLC25A6 (Solute carrier family 25 member 6); VDAC3 (Voltage dependent anion channel 3); AIFM1 (Apoptosis inducing factor mitochondria associated 1); PPID (Peptidylprolyl isomerase D); CD164 (CD164 molecule); PPIF (Peptidylprolyl isomerase F); VDAC2 (Voltage dependent anion channel 2); ENSCPUP00000016372 (annotation not available); SLC25A31 (Solute carrier family 25 member 31); ENSCPUP00000018609 (annotation not available); TSPO2 (Translocator protein 2); SLC25A4 (Solute carrier family 25 member 4); FBXO42 (F-box protein 42); PPIE (Peptidylprolyl isomerase E); PRCC (Proline rich mitotic checkpoint control factor)
Mixed, incl. ATP:ADP antiporter activity, and Porin activity: TSPO (Translocator protein); SLC25A5 (Solute carrier family 25 member 5); CXorf56 (Chromosome unknown open reading frame, human CXorf56); GRN (Granulin precursor); VDAC1 (Voltage dependent anion channel 1); SLC25A1 (Solute carrier family 25 member 1); SLC25A6 (Solute carrier family 25 member 6); VDAC3 (Voltage dependent anion channel 3); PPID (Peptidylprolyl isomerase D); CD164 (CD164 molecule); PPIF (Peptidylprolyl isomerase F); VDAC2 (Voltage dependent anion channel 2); SLC25A31 (Solute carrier family 25 member 31); ENSCPUP00000018609 (annotation not available); TSPO2 (Translocator protein 2); SLC25A4 (Solute carrier family 25 member 4); FBXO42 (F-box protein 42)
ATP:ADP antiporter activity, and Porin activity: TSPO (Translocator protein); SLC25A5 (Solute carrier family 25 member 5); VDAC1 (Voltage dependent anion channel 1); SLC25A6 (Solute carrier family 25 member 6); VDAC3 (Voltage dependent anion channel 3); PPID (Peptidylprolyl isomerase D); PPIF (Peptidylprolyl isomerase F); VDAC2 (Voltage dependent anion channel 2); SLC25A31 (Solute carrier family 25 member 31); TSPO2 (Translocator protein 2); SLC25A4 (Solute carrier family 25 member 4)
